Organism: Caldithrix abyssi DSM 13497 LF13, genome GCF_001886815.1 (Other_Bacteria); 33 of 33 orthologous groups of one pathway present.

- RplA, Ribosomal protein L1 (COG0081): Cabys_RS04180 (WP_006928902.1, 232 aa)
- RplB, Ribosomal protein L2 (COG0090): Cabys_RS04245 (WP_006928914.1, 274 aa)
- RplC, Ribosomal protein L3 (COG0087): Cabys_RS04230 (WP_006928911.1, 206 aa)
- RplD, Ribosomal protein L4 (COG0088): Cabys_RS04235 (WP_006928912.1, 209 aa)
- RplE, Ribosomal protein L5 (COG0094): Cabys_RS04290 (WP_006928924.1, 184 aa)
- RplF, Ribosomal protein L6P/L9E (COG0097): Cabys_RS04305 (WP_006928927.1, 180 aa)
- RplI, Ribosomal protein L9 (COG0359): Cabys_RS05700 (WP_006929232.1, 147 aa)
- RplJ, Ribosomal protein L10 (COG0244): Cabys_RS04185 (WP_006928903.1, 173 aa)
- RplK, Ribosomal protein L11 (COG0080): Cabys_RS04175 (WP_006928901.1, 140 aa)
- RplL, Ribosomal protein L7/L12 (COG0222): Cabys_RS04190 (WP_006928904.1, 128 aa)
- RplM, Ribosomal protein L13 (COG0102): Cabys_RS05080 (WP_225868914.1, 151 aa)
- RplN, Ribosomal protein L14 (COG0093): Cabys_RS04280 (WP_006928922.1, 122 aa)
- RplO, Ribosomal protein L15 (COG0200): Cabys_RS04325 (WP_006928931.1, 146 aa)
- RplP, Ribosomal protein L16/L10AE (COG0197): Cabys_RS04265 (WP_006928918.1, 135 aa)
- RplQ, Ribosomal protein L17 (COG0203): Cabys_RS04370 (WP_006928940.1, 199 aa)
- RplR, Ribosomal protein L18 (COG0256): Cabys_RS04310 (WP_006928928.1, 112 aa)
- RplS, Ribosomal protein L19 (COG0335): Cabys_RS03810 (WP_006928834.1, 113 aa)
- RplT, Ribosomal protein L20 (COG0292): Cabys_RS12395 (WP_006930876.1, 115 aa)
- RplU, Ribosomal protein L21 (COG0261): Cabys_RS05060 (WP_006929077.1, 125 aa)
- RplV, Ribosomal protein L22 (COG0091): Cabys_RS04255 (WP_006928916.1, 114 aa)
- RplW, Ribosomal protein L23 (COG0089): Cabys_RS04240 (WP_006928913.1, 99 aa)
- RplX, Ribosomal protein L24 (COG0198): Cabys_RS04285 (WP_006928923.1, 111 aa)
- RplY, Ribosomal protein L25 (general stress protein Ctc) (COG1825): Cabys_RS05675 (WP_006929226.1, 213 aa)
- RpmA, Ribosomal protein L27 (COG0211): Cabys_RS05065 (WP_006929081.1, 87 aa)
- RpmB, Ribosomal protein L28 (COG0227): Cabys_RS20580 (WP_006929606.1, 65 aa)
- RpmC, Ribosomal protein L29 (COG0255): Cabys_RS04270 (WP_006928919.1, 69 aa)
- RpmD, Ribosomal protein L30/L7E (COG1841): Cabys_RS04320 (WP_044281190.1, 65 aa)
- RpmE, Ribosomal protein L31 (COG0254): Cabys_RS03160 (WP_006928687.1, 66 aa)
- RpmF, Ribosomal protein L32 (COG0333): Cabys_RS16095 (WP_006927213.1, 62 aa)
- RpmG, Ribosomal protein L33 (COG0267): Cabys_RS04155 (WP_006928898.1, 49 aa)
- RpmH, Ribosomal protein L34 (COG0230): Cabys_RS19600 (WP_006927609.1, 52 aa)
- RpmI, Ribosomal protein L35 (COG0291): Cabys_RS12400 (WP_006930877.1, 64 aa)
- RpmJ, Ribosomal protein L36 (COG0257): Cabys_RS04345 (WP_006928935.1, 38 aa)

Pathway or system: Ribosome 50S subunit.
